Photosynthesis > photophosphorylation > photosystem II > assembly > HCF244-OHP assembly factor complex > component OHP1
Allium sativum, MapMan bin assignment (PLAZA 5.0)

Identifier: 1.1.1.3.7.2
Parent bin: Photosynthesis > photophosphorylation > photosystem II > assembly > HCF244-OHP assembly factor complex

Genes assigned to this bin (1):
- Asa0G03523
